Organism: Actinidia chinensis
Source: MapMan bin assignment (PLAZA 5.0)

Genes assigned to this bin (1):
- Actinidia15006

MapMan bin: DNA damage response > DNA repair polymerase activities > DNA polymerase lambda (POLL)
Identifier: 14.2.4
Parent bin: DNA damage response > DNA repair polymerase activities
